Fatty acids biosynthesis in Skermanella pratensis W17

Genome GCF_008843145.1 (Alphaproteobacteria); 15 of 15 orthologous groups present.

- AccA, Acetyl-CoA carboxylase alpha subunit (COG0825; EC 6.4.1.2): DPR14_RS02945 (WP_158043842.1, 318 aa)
- AccB, Biotin carboxyl carrier protein (COG0511): DPR14_RS06325 (WP_158044391.1, 151 aa), DPR14_RS23605 (WP_158047326.1, 1200 aa)
- AccC, Biotin carboxylase (COG0439; EC 6.3.4.14): DPR14_RS06320 (WP_158044390.1, 446 aa)
- AccD, Acetyl-CoA carboxylase beta subunit (COG0777; EC 6.4.1.2): DPR14_RS04490 (WP_158044095.1, 352 aa)
- FabD, Malonyl CoA-acyl carrier protein transacylase (COG0331; EC 2.3.1.39): DPR14_RS07140 (WP_158044530.1, 314 aa)
- FabH, 3-oxoacyl-[acyl-carrier-protein] synthase III (COG0332; EC 2.3.1.41;EC 2.3.1.180): DPR14_RS22105 (WP_158047069.1, 324 aa)
- FabG, 3-oxoacyl-[acyl-carrier-protein] reductase (COG1028; EC 1.1.1.100): DPR14_RS00070 (WP_158043339.1, 277 aa), DPR14_RS00445 (WP_158043408.1, 259 aa), DPR14_RS02110 (WP_158043692.1, 259 aa), DPR14_RS04815 (WP_158044145.1, 285 aa), DPR14_RS06180 (WP_158044369.1, 248 aa), DPR14_RS07075 (WP_158044517.1, 235 aa), DPR14_RS07145 (WP_158044531.1, 245 aa), DPR14_RS08620 (WP_158044776.1, 259 aa), DPR14_RS10735 (WP_158045121.1, 250 aa), DPR14_RS10835 (WP_158045140.1, 240 aa), DPR14_RS13510 (WP_158048129.1, 234 aa), DPR14_RS13575 (WP_158045625.1, 283 aa), DPR14_RS14085 (WP_158045712.1, 254 aa), DPR14_RS14610 (WP_158045797.1, 242 aa), DPR14_RS15280 (WP_158045912.1, 254 aa), DPR14_RS16785 (WP_158046178.1, 254 aa), DPR14_RS17540 (WP_158046308.1, 263 aa), DPR14_RS18115 (WP_158046402.1, 245 aa), DPR14_RS18120 (WP_158046403.1, 266 aa), DPR14_RS19015 (WP_158046553.1, 260 aa), DPR14_RS19550 (WP_158046643.1, 256 aa), DPR14_RS20155 (WP_158046748.1, 270 aa), DPR14_RS20915 (WP_158046859.1, 246 aa), DPR14_RS23650 (WP_158047334.1, 252 aa), DPR14_RS23655 (WP_192499130.1, 232 aa), DPR14_RS24015 (WP_158047397.1, 262 aa), DPR14_RS24340 (WP_158047453.1, 258 aa), DPR14_RS25035 (WP_158047570.1, 252 aa), DPR14_RS26375 (WP_158047795.1, 246 aa), DPR14_RS26700 (WP_158047856.1, 253 aa)
- FabA, 3-hydroxymyristoyl/3-hydroxydecanoyl-[acyl carrier protein] dehydratase (COG0764; EC 4.2.1.59): DPR14_RS13780 (WP_246149345.1, 137 aa)
- FabI, Enoyl-[acyl-carrier-protein] reductase (COG0623; EC 1.3.1.9): DPR14_RS14920 (WP_192498957.1, 256 aa), DPR14_RS16485 (WP_158046129.1, 286 aa)
- FabB, 3-oxoacyl-[acyl-carrier-protein] synthase (COG0304; EC 2.3.1.41): DPR14_RS07155 (WP_158044533.1, 421 aa)
- PaaJ, Acetyl-CoA acetyltransferase (COG0183; EC 2.3.1.9): DPR14_RS00545 (WP_158043428.1, 400 aa), DPR14_RS03105 (WP_158043871.1, 378 aa), DPR14_RS08665 (WP_158044784.1, 399 aa), DPR14_RS10830 (WP_158045139.1, 391 aa), DPR14_RS20805 (WP_246148405.1, 400 aa)
- FadB, 3-hydroxyacyl-CoA dehydrogenase (COG1250; EC 1.1.1.35): DPR14_RS03100 (WP_158043870.1, 781 aa), DPR14_RS05255 (WP_246148872.1, 317 aa), DPR14_RS11920 (WP_158045332.1, 325 aa), DPR14_RS15520 (WP_158045952.1, 290 aa), DPR14_RS16720 (WP_158046168.1, 287 aa), DPR14_RS24335 (WP_158047452.1, 316 aa)
- CaiD, Enoyl-CoA hydratase/carnithine racemase (COG1024; EC 4.2.1.17;EC 4.2.1.149): DPR14_RS00065 (WP_211103882.1, 269 aa), DPR14_RS02350 (WP_192499230.1, 321 aa), DPR14_RS03100 (WP_158043870.1, 781 aa), DPR14_RS03850 (WP_158043995.1, 256 aa), DPR14_RS03890 (WP_158047966.1, 261 aa), DPR14_RS11020 (WP_158045173.1, 261 aa), DPR14_RS15995 (WP_158046037.1, 263 aa), DPR14_RS23300 (WP_158047274.1, 271 aa), DPR14_RS23400 (WP_158047291.1, 379 aa), DPR14_RS24860 (WP_246148564.1, 259 aa), DPR14_RS27030 (WP_158047912.1, 258 aa)
- CaiA, Acyl-CoA dehydrogenase (COG1960; EC 1.3.99.-): DPR14_RS00555 (WP_192499200.1, 379 aa), DPR14_RS03095 (WP_158043869.1, 598 aa), DPR14_RS08340 (WP_158044730.1, 597 aa), DPR14_RS08660 (WP_158044783.1, 406 aa), DPR14_RS08675 (WP_158044785.1, 383 aa), DPR14_RS12620 (WP_158045455.1, 389 aa), DPR14_RS14080 (WP_158045711.1, 398 aa), DPR14_RS15495 (WP_158045947.1, 565 aa), DPR14_RS16005 (WP_158046039.1, 390 aa), DPR14_RS16770 (WP_158048185.1, 382 aa), DPR14_RS23385 (WP_158047288.1, 412 aa), DPR14_RS23405 (WP_158047292.1, 379 aa), DPR14_RS27845 (WP_158046169.1, 240 aa)
- AcpP, Acyl carrier protein (COG0236): DPR14_RS07150 (WP_158044532.1, 79 aa), DPR14_RS11545 (WP_158045265.1, 442 aa)
